MapMan bin: Protein biosynthesis > translation initiation > Pre-Initiation Complex (PIC) module > eIF3 mRNA-to-PIC binding complex > component eIF3j
Species: Chara braunii
Database: MapMan bin assignment (PLAZA 5.0)
Identifier: 17.4.1.3.10
Parent bin: Protein biosynthesis > translation initiation > Pre-Initiation Complex (PIC) module > eIF3 mRNA-to-PIC binding complex

Genes assigned to this bin (1):
- CBR_g41674
